Organism: Paecilomyces variotii No. 5. Proteins placed by automatic annotation (unreviewed entries).

Member: pyridoxal 5'-phosphate synthase (glutamine hydrolyzing) (EC 4.3.3.6). Genes: PVAR5_6094 (V5FI50)
  aldehydo-D-ribose 5-phosphate + D-glyceraldehyde 3-phosphate + L-glutamine = pyridoxal 5'-phosphate + L-glutamate + phosphate + 3 H2O + H(+) [RHEA:31507]

Pathway: pyridoxal 5'-phosphate biosynthesis (cofactor biosynthesis) in Paecilomyces variotii No. 5.
